Murein Recycling in Agromyces aureus AR33
Subsystem of EMBL GEMs Agromyces aureus AR33, a genome-scale metabolic model of Agromyces aureus AR33. It holds 3 reactions and 3 genes.
The model file names no subsystems; reactions are grouped by the subsystem or pathway that their identifiers have in BiGG, VMH, KEGG or MetaCyc, so a group may be only a fragment of its pathway.

1. Murein D,D-endopeptidase (murein4px4p) (periplasm)
   H2O + Two disacharide linked murein units, tetrapeptide corsslinked tetrapeptide (A2pm->D-ala) (middle of chain) => Two linked disacharide tetrapeptide murein units (uncrosslinked, middle of chain)  (periplasm)
   Genes: WP_067882310.1 or WP_084003396.1

2. Murein lytic transglycosylase (murein3p3p) (periplasm)
   Two linked disacharide tripeptide murein units (uncrosslinked, middle of chain) => 2 N-Acetyl-D-glucosamine(anhydrous)N-Acetylmuramyl-tripeptide  (periplasm)

3. N-Acetyl-D-glucosamine(anhydrous)N-Acetylmuramyl-tripeptide amidase (periplasm)
   N-Acetyl-D-glucosamine(anhydrous)N-Acetylmuramyl-tripeptide + H2O => L-alanine-D-glutamate-meso-2,6-diaminoheptanedioate + N-Acetyl-D-glucosamine(anhydrous)N-Acetylmuramic acid  (periplasm)
   Genes: WP_074400955.1